EMBL GEMs uncultured Termite group 1 bacterium phylotype Rs D17: genome-scale metabolic model of uncultured Termite group 1 bacterium phylotype Rs D17
Built automatically with CarveMe from the RefSeq genome (Machado et al. 2018, PMID 30192979).

The model has 953 reactions, 781 metabolites and 305 genes. Metabolites by compartment: cytosol 589, periplasm 115, extracellular space 77.
The model file names no subsystems; reactions are grouped by the subsystem or pathway that their identifiers have in BiGG, VMH, KEGG or MetaCyc, so a group may be only a fragment of its pathway.

Subsystems (reactions, genes):
- Glycerophospholipid metabolism: 124, 11
- Cell Envelope Biosynthesis: 81, 19
- Exchange and demand reactions: 81, 0
- Cofactor and Prosthetic Group Biosynthesis: 80, 51
- Nucleotide Salvage Pathway: 73, 19
- Transport, Inner Membrane: 57, 5
- Transport: 39, 14
- Lipopolysaccharide Biosynthesis / Recycling: 38, 17
- Alternate Carbon Metabolism: 29, 16
- Transport, Outer Membrane Porin: 26, 0
- Purine and Pyrimidine Biosynthesis: 23, 23
- Transport, extracellular: 19, 2
- Tyrosine, Tryptophan, and Phenylalanine Metabolism: 19, 21
- Arginine and proline metabolism: 15, 11
- Valine, leucine, and isoleucine metabolism: 14, 10
- Inorganic Ion Transport and Metabolism: 14, 2
- Glycolysis / Gluconeogenesis: 13, 12
- Threonine and Lysine Metabolism: 12, 11
- Membrane Lipid Metabolism: 11, 8
- Methionine Metabolism: 10, 5
- Folate Metabolism: 10, 6
- Amino Acid Metabolism: 9, 4
- Histidine metabolism: 9, 9
- Reactions with no subsystem: 9, 7
- Murein Recycling: 7, 5
- Pyruvate metabolism: 7, 4
- Pentose phosphate pathway: 7, 7
- Energy Metabolism: 6, 5
- Cysteine Metabolism: 5, 4
- Murein Biosynthesis: 5, 3
- Anaplerotic Reactions: 5, 4
- Lipids: 4, 1
- Nucleotide Metabolism: 4, 4
- Transport, Outer Membrane: 4, 0
- Nitrogen metabolism: 4, 3
- Amino acids and related molecules: 4, 5
- NAD Metabolism: 4, 2
- Riboflavin metabolism: 3, 3
- Lysine biosynthesis: 3, 1
- Glycine and Serine Metabolism: 3, 2
- Alanine and Aspartate Metabolism: 3, 4
- Polyprenyl Metabolism: 3, 2
- Citric Acid Cycle: 3, 3
- Glutamate metabolism: 3, 7
- Methylglyoxal Metabolism: 3, 1
- Vitamins and Cofactor Biosynthesis: 3, 3
- Fatty Acid Degradation: 2, 1
- Nucleotides and nucleic acids: 2, 1
- Aromatic Compound degradation: 2, 0
- Oxidative Phosphorylation: 2, 1
- Pyrimidine metabolism: 2, 2
- Purine metabolism: 2, 1
- Folate biosynthesis: 2, 2
- Fatty Acid Metabolism: 2, 0
- Fructose and mannose metabolism: 2, 3
- Glyoxylate and dicarboxylate metabolism: 2, 1
- Biomass and maintenance functions: 2, 2
- Gluconeogenesis: 2, 1
- Pentose and glucuronate interconversions: 2, 0
- Glycine, serine, alanine, and threonine metabolism: 2, 1
- Nucleotides: 1, 1
- IMP Biosynthesis: 1, 1
- Stickland Reaction: 1, 0
- Phenylalanine, tyrosine and tryptophan biosynthesis: 1, 2
- Alternate Carbon and Nitrogen source, Amines and Polyamines Metabolism: 1, 0
- Other Amino Acid Metabolism: 1, 1
- Fatty acid synthesis: 1, 0
- Galactose metabolism: 1, 0
- Glycine, serine and threonine metabolism: 1, 2
- One carbon pool by folate: 1, 2
- Calvin cycle/Pentose phosphate pathway: 1, 0
- Butanoate metabolism: 1, 0
- Wood Ljungadhl Pathway: 1, 2
- Other: 1, 0
- TCA cycle: 1, 1
- Alanine, aspartate and glutamate metabolism: 1, 1
- FUM transport: 1, 0

Biomass reaction Biomass reaction: 0.000215957 10-Formyltetrahydrofolate + 0.497466 L-Alanine + 0.000215957 S-Adenosyl-L-methionine + 0.286451 L-Arginine + 0.233442 L-Asparagine + 0.233442 L-Aspartate + 52.4155 ATP + 0.00504062 Calcium + 0.00504062 Chloride + 0.000557809 Coenzyme A + 9.68419e-05 Co2+ + 0.129292 CTP + 0.000686609 Cu2+ + 0.0886878 L-Cysteine + 0.0253397 DATP + 0.0261638 DCTP + 0.0261638 DGTP + 0.0253397 DTTP + 0.000215957 Flavin adenine dinucleotide oxidized + 0.00650293 Fe2+ + 0.00756142 Fe3+ + 0.254849 L-Glutamine + 0.254849 L-Glutamate + 0.59329 Glycine + 0.208303 GTP + 47.0666 H2O + 0.0917461 L-Histidine + 0.281354 L-Isoleucine + 0.189029 Potassium + 0.436303 L-Leucine + 0.332324 L-Lysine + 0.148832 L-Methionine + 0.00840103 Magnesium + 0.000215957 5,10-Methylenetetrahydrofolate + 0.000669178 Mn2+ + 9.68419e-05 Menaquinol 8 + 0.00177318 Nicotinamide adenine dinucleotide + 0.000432883 Nicotinamide adenine dinucleotide phosphate + 0.179414 L-Phenylalanine + 0.214074 L-Proline + 0.000215957 Pyridoxal 5'-phosphate + 0.000215957 Riboflavin + 0.208977 L-Serine + 0.004201 Sulfate + 0.000215957 5,6,7,8-Tetrahydrofolate + 0.000215957 Thiamine diphosphate + 0.245675 L-Threonine + 0.0550478 L-Tryptophan + 0.133541 L-Tyrosine + 0.0968419 Undecaprenyl-diphospho-N-acetylmuramoyl-(N-acetylglucosamine)-L-ala-D-glu-meso-2,6-diaminopimeloyl-D-ala-D-ala + 0.139553 UTP + 0.409798 L-Valine + 0.000330231 Zinc => 52.2462 ADP + 52.2462 H+ + 52.242 Phosphate + 0.749462 Diphosphate